Protoporphyrin-IX biosynthesis in Carboxydothermus hydrogenoformans Z-2901

Class: Porphyrin-containing compound metabolism. Proteins placed by automatic annotation (unreviewed entries).

Sub-pathway: coproporphyrinogen-III from 5-aminolevulinate
Step 1 of 4: porphobilinogen synthase (EC 4.2.1.24). Genes: hemB (CHY_1210, Q3ACT1)
  2 5-aminolevulinate = porphobilinogen + 2 H2O + H(+) [RHEA:24064]
Step 3 of 4: uroporphyrinogen-III synthase (EC 4.2.1.75). Genes: hemD (CHY_1209, Q3ACT2)
  hydroxymethylbilane = uroporphyrinogen III + H2O [RHEA:18965]
